[NiFe] hydrogenase maturation in Desulfacinum infernum DSM 9756

Class: Protein modification. Proteins placed by automatic annotation (unreviewed entries).

Member. Genes: SAMN02745206_02707 (A0A1M5EQR1)
  C-terminal L-cysteinyl-[HypE protein] + carbamoyl phosphate + ATP + H2O = C-terminal S-carboxamide-L-cysteinyl-[HypE protein] + AMP + phosphate + diphosphate + H(+) [RHEA:55636]
